EMBL GEMs Agromyces cerinus subsp cerinus DSM 8595: Lipids
Organism: Agromyces cerinus subsp cerinus DSM 8595
3 reactions and 3 genes.
The model file names no subsystems; reactions are grouped by the subsystem or pathway that their identifiers have in BiGG, VMH, KEGG or MetaCyc, so a group may be only a fragment of its pathway.

reaction | equation | compartment | EC | gene rule | PMID
ACACT5r_1: Acetyl CoA C acyltransferase  decanoyl CoA | Acetyl-CoA + Decanoyl CoA <=> 3-Oxododecanoyl-CoA + CoA | cytosol | 2.3.1.16 | - | -
ACOAD20: Acyl CoA dehydrogenase  2 methylbutnoyl CoA | O2 + 2 2-Methylbutanoyl-CoA => 2 H2O + 2 Trans-2-Methylbut-2-enoyl-CoA | cytosol | 1.3.99.2 | WP_074261139.1 or WP_074261680.1 | -
ACOAD4_1: Acyl CoA dehydrogenase  decanoyl CoA | NAD+ + Decanoyl CoA <=> Trans-Dec-2-enoyl-CoA + H+ + NADH | cytosol | 1.1.1, 1.3.99.3 | WP_074259908.1 | -

Genes: WP_074261139.1, WP_074261680.1, WP_074259908.1